Organism: Blastomyces percursus. Proteins placed by automatic annotation (unreviewed entries).

Member: 2-methoxy-6-polyprenyl-1,4-benzoquinol methylase (EC 2.1.1.201). Genes: COQ5 (ACJ73_04985, A0A1J9R7Q1)
  a 2-methoxy-6-(all-trans-polyprenyl)benzene-1,4-diol + S-adenosyl-L-methionine = a 5-methoxy-2-methyl-3-(all-trans-polyprenyl)benzene-1,4-diol + S-adenosyl-L-homocysteine + H(+) [RHEA:28286]
Member: 4-hydroxybenzoate polyprenyltransferase (EC 2.5.1.39). Genes: ACJ73_01514 (A0A1J9QF41)
  an all-trans-polyprenyl diphosphate + 4-hydroxybenzoate = a 4-hydroxy-3-(all-trans-polyprenyl)benzoate + diphosphate [RHEA:44504]
Member: 3-demethoxyubiquinol 3-hydroxylase (EC 1.14.99.60). Genes: COQ7 (ACJ73_06066, A0A1J9R272)
  a 5-methoxy-2-methyl-3-(all-trans-polyprenyl)benzene-1,4-diol + AH2 + O2 = a 3-demethylubiquinol + A + H2O [RHEA:50908]
Member: 4-hydroxy-3-methoxy-5-polyprenylbenzoate decarboxylase (EC 4.1.1.130). Genes: COQ4 (ACJ73_00013, A0A1J9RKW9)
  a 4-hydroxy-3-methoxy-5-(all-trans-polyprenyl)benzoate + H(+) = a 2-methoxy-6-(all-trans-polyprenyl)phenol + CO2 [RHEA:81179]
Member: 4-hydroxy-3-polyprenylbenzoate 5-hydroxylase (EC 1.14.15.45); 2-methoxy-6-polyprenylphenol 4-hydroxylase (EC 1.14.15.46). Genes: COQ6 (ACJ73_00908, A0A1J9QHY4)
  a 4-hydroxy-3-(all-trans-polyprenyl)benzoate + 2 reduced [2Fe-2S]-[ferredoxin] + O2 + 2 H(+) = a 3,4-dihydroxy-5-(all-trans-polyprenyl)benzoate + 2 oxidized [2Fe-2S]-[ferredoxin] + H2O [RHEA:81195]
  a 2-methoxy-6-(all-trans-polyprenyl)phenol + 2 reduced [2Fe-2S]-[ferredoxin] + O2 + 2 H(+) = a 2-methoxy-6-(all-trans-polyprenyl)benzene-1,4-diol + 2 oxidized [2Fe-2S]-[ferredoxin] + H2O [RHEA:81183]
Other members. Genes: ACJ73_05036 (A0A1J9QTR0)

Pathway: ubiquinone biosynthesis (cofactor biosynthesis) in Blastomyces percursus.
